Organism: Fibroporia radiculosa. Proteins placed by automatic annotation (unreviewed entries).

Other members. Genes: FIBRA_05662 (J4G9W5), FIBRA_01031 (J4HSM9)

Pathway: protein sumoylation (protein modification) in Fibroporia radiculosa.
